# Coenzyme metabolism > tetrapyrrol biosynthesis > 5-aminolevulinic acid formation > glutamyl-tRNA reductase regulation

Organism: Marchantia polymorpha
Source: MapMan bin assignment (PLAZA 5.0)

Coenzyme metabolism > tetrapyrrol biosynthesis > 5-aminolevulinic acid formation > glutamyl-tRNA reductase regulation > regulatory factor (FLU) (2):
Mapoly0108s0002, Mapoly0110s0050

Coenzyme metabolism > tetrapyrrol biosynthesis > 5-aminolevulinic acid formation > glutamyl-tRNA reductase regulation > regulatory factor (GluTRBP) (1):
Mapoly0005s0279

Identifier: 7.12.1.3
Parent bin: Coenzyme metabolism > tetrapyrrol biosynthesis > 5-aminolevulinic acid formation
Child terms with annotated genes: Coenzyme metabolism > tetrapyrrol biosynthesis > 5-aminolevulinic acid formation > glutamyl-tRNA reductase regulation > regulatory factor (FLU) (2); Coenzyme metabolism > tetrapyrrol biosynthesis > 5-aminolevulinic acid formation > glutamyl-tRNA reductase regulation > regulatory factor (GluTRBP) (1)
